One subsystem of Path2Models BMID000000141541, a genome-scale metabolic model of Drosophila willistoni: 7 reactions and 13 genes.
The model assigns no subsystems; reactions are grouped by the KEGG pathway of their KEGG reaction, so a group may be only a fragment of its pathway. Arrows are two-way because the pipeline did not curate directions.

- H2O + NAD(+) + L-glutamate <-> H(+) + NADH(2-) + NH4(+) + 2-oxoglutarate in the intracellular. L-glutamate:NAD+ oxidoreductase (deaminating) (EC 1.4.1.2, 1.4.1.3, 1.4.1.4), encoded by bb8 or Gdh or LOC6645095.
- H2O + L-alanine zwitterion + NAD(+) <-> H(+) + NADH(2-) + NH4(+) + pyruvate in the intracellular. L-Alanine:NAD+ oxidoreductase (deaminating) (EC 1.4.1.1), encoded by LOC6652997 or Agxt or LOC6645706.
- H(+) + 3-sulfino-L-alanine <-> dioxygen + L-cysteine zwitterion in the intracellular. L-Cysteine:oxygen oxidoreductase (EC 1.13.11.20), encoded by LOC6640453.
- H(+) + hypotaurine zwitterion <-> cysteaminium + dioxygen in the intracellular. Cysteamine:oxygen oxidoreductase (EC 1.13.11.19), encoded by LOC6643155.
- H(+) + L-cysteate(1-) <-> CO(2) + taurine in the intracellular. 3-Sulfo-L-alanine carboxy-lyase (taurine-forming) (EC 4.1.1.-, 4.1.1.15, 4.1.1.29), encoded by Gad1 or black.
- H(+) + 3-sulfino-L-alanine <-> CO(2) + hypotaurine zwitterion in the intracellular. 3-Sulfino-L-alanine carboxy-lyase (EC 4.1.1.15, 4.1.1.29), encoded by Gad1 or black.
- taurine + (5-L-Glutamyl)-peptide <-> a peptide + 5-Glutamyl-taurine in the intracellular. (5-L-glutamyl)-peptide:taurine 5-glutamyltransferase (EC 2.3.2.2), encoded by LOC6653020 or LOC6644501 or LOC6649045.

Subsystem: Taurine and hypotaurine metabolism